Synaptic vesicle cycle - Lynx rufus (bobcat)
KEGG pathway lruf04721
Organism: Lynx rufus (bobcat) (Eukaryotes > Animals > Mammals > Carnivora)
Derived from the reference map by orthology, which does not show that the pathway is active here.
Class: Organismal Systems > Nervous system

[Interactions and regulation (reference wiring, genes placed by orthology)]
  CLTA group (CLTA, CLTB, CLTC, CLTCL1) binds AP2B1/AP2M1/AP2S1.
  RAB3A binds RIMS1.
  STXBP1 binds STX1A/STX1B/STX2.
  STX1A/STX1B/STX2 binds SNAP25.
  Calcium cation binds SYT1.

[Genes]
  DNM1 (124504683): dynamin-1-like [K01528; EC 3.6.5.5]
  ATP6V1H (124507644): V-type H+-transporting ATPase subunit H [K02144]
  ATP6V1A (124526230): V-type H+-transporting ATPase subunit A [K02145; EC 7.1.2.2]
  ATP6V0D2 (124507446): V-type H+-transporting ATPase subunit d [K02146]
  ATP6V0D1 (124511398): V-type H+-transporting ATPase subunit d [K02146]
  ATP6V1B1 (124504294): V-type H+-transporting ATPase subunit B [K02147]
  ATP6V1B2 (124520082): V-type H+-transporting ATPase subunit B [K02147]
  ATP6V1C2 (124503423): V-type H+-transporting ATPase subunit C [K02148]
  ATP6V1C1 (124518977): V-type H+-transporting ATPase subunit C [K02148]
  ATP6V1D (124512105): V-type H+-transporting ATPase subunit D [K02149]
  ATP6V1E1 (124501777): V-type H+-transporting ATPase subunit E [K02150]
  ATP6V1E2 (124503581): V-type H+-transporting ATPase subunit E [K02150]
  ATP6V1F (124523996): V-type H+-transporting ATPase subunit F [K02151]
  ATP6V1G1 (124503412): V-type H+-transporting ATPase subunit G [K02152]
  ATP6V1G3 (124510412): V-type H+-transporting ATPase subunit G [K02152]
  ATP6V1G2 (124528593): V-type H+-transporting ATPase subunit G [K02152]
  ATP6V0E1 (124520286): V-type H+-transporting ATPase subunit e [K02153]
  ATP6V0E2 (124524822): V-type H+-transporting ATPase subunit e [K02153]
  TCIRG1 (124504606): V-type H+-transporting ATPase subunit a [K02154]
  ATP6V0A2 (124518170): V-type H+-transporting ATPase subunit a [K02154]
  ATP6V0A1 (124522203): V-type H+-transporting ATPase subunit a [K02154]
  ATP6V0A4 (124524025): V-type H+-transporting ATPase subunit a [K02154]
  ATP6V0C (124525520): V-type H+-transporting ATPase 16kDa proteolipid subunit [K02155]
  ATP6V0B (124515889): V-type H+-transporting ATPase 21kDa proteolipid subunit [K03661]
  CACNA1A (124523140): voltage-dependent calcium channel P/Q type alpha-1A [K04344]
  STX1A (124519367): syntaxin-1A [K04560]
  CLTA (124501813): clathrin light chain A [K04644]
  CLTB (124520170): clathrin light chain B [K04645]
  CLTC (124513168): clathrin heavy chain 1 [K04646]
  CLTCL1 (124525675): clathrin heavy chain 2 [K04646]
  CACNA1B (124522384): voltage-dependent calcium channel N type alpha-1B [K04849]
  SLC6A1 (124524554): solute carrier family 6 (neurotransmitter transporter, GABA) member 1 [K05034]
  SLC6A2 (124511831): solute carrier family 6 (neurotransmitter transporter, noradrenalin) member 2 [K05035]
  SLC6A3 (124510500): sodium-dependent dopamine transporter [K05036]
  SLC6A4 (124512997): solute carrier family 6 (neurotransmitter transporter, serotonin) member 4 [K05037]
  SLC6A11 (124524447): solute carrier family 6 (neurotransmitter transporter, GABA) member 11 [K05044]
  SLC6A12 (124502338): solute carrier family 6 (neurotransmitter transporter, betaine/GABA) member 12 [K05045]
  SLC6A13 (124501685): solute carrier family 6 (neurotransmitter transporter, GABA) member 13 [K05046]
  SLC1A1 (124524926): solute carrier family 1 (neuronal/epithelial high affinity glutamate transporter), member 1 [K05612]
  SLC1A2 (124505514): solute carrier family 1 (glial high affinity glutamate transporter), member 2 [K05613]
  SLC1A3 (124522171): solute carrier family 1 (glial high affinity glutamate transporter), member 3 [K05614]
  SLC1A6 (124523932): solute carrier family 1 (high affinity glutamate/aspartate transporter), member 6 [K05617]
  SLC1A7 (124514354): solute carrier family 1 (glutamate transporter), member 7 [K05618]
  NSF (124513564): vesicle-fusing ATPase [K06027; EC 3.6.4.6]
  RAB3A (124524683): Ras-related protein Rab-3A [K07882]
  SLC18A2 (124507164): synaptic vesicular amine transporter [K08155]
  SLC18A1 (124520994): chromaffin granule amine transporter-like isoform X1 [K08155]
  STX1B (124517974): syntaxin-1B isoform X1 [K08486]
  STX2 (124522038): syntaxin-2 isoform X1 [K08486]
  AP2B1 (124513093): AP-2 complex subunit beta-1 [K11825]
  AP2M1 (124526085): AP-2 complex subunit mu-1 [K11826]
  AP2S1 (124510989): AP-2 complex subunit sigma-1 [K11827]
  SLC18A3 (124506675): MFS transporter, DHA1 family, solute carrier family 18 (vesicular acetylcholine transporter), member A3 [K14636]
  SLC32A1 (124503044): solute carrier family 32 (vesicular inhibitory amino acid transporter) [K15015]
  SYT1 (124502376): synaptotagmin-1 [K15290]
  RIMS1 (124528303): regulating synaptic membrane exocytosis protein 1 [K15291]
  STXBP1 (124504395): syntaxin-binding protein 1 [K15292]
  UNC13B (124501589): protein unc-13 homolog B isoform X1 [K15293]
  CPLX2 (124506830): complexin-1/2 [K15294]
  NAPA (124510969): alpha-soluble NSF attachment protein [K15296]
  SNAP25 (124504279): synaptosomal-associated protein 25 [K18211]
  DNM2 (124523975): dynamin 2 [K23484; EC 3.6.5.5]
